Reactions with no subsystem in synthetic bacterium JCVI-Syn3A
Subsystem of mmsyn_V5_bmb_sw_exnh3_21 (SystemsBioinformatics/ecmtool), a genome-scale metabolic model of synthetic bacterium JCVI-Syn3A. It holds 47 reactions and 37 genes.

1. GAPDP
   Glyceraldehyde 3-phosphate + H2O + NADP+ -> 3-Phospho-D-glycerate + 2 H+ + NADPH  (cytosol)
   Genes: MMSYN1_0451

2. PGK2
   3-Phospho-D-glyceroyl phosphate + DADP <-> 3-Phospho-D-glycerate + DATP  (cytosol)
   Genes: MMSYN1_0606

3. PGK3
   3-Phospho-D-glyceroyl phosphate + GDP <-> 3-Phospho-D-glycerate + GTP  (cytosol)
   Genes: MMSYN1_0606

4. PGK4
   3-Phospho-D-glyceroyl phosphate + DGDP <-> 3-Phospho-D-glycerate + DGTP  (cytosol)
   Genes: MMSYN1_0606

5. DNAP
   137 ATP + 38 DATP + 12 DCTP + 12 DGTP + 38 DTTP + 137 H2O -> DNA + 137 ADP + 137 H+ + 137 Phosphate + 100 Diphosphate  (cytosol)

6. BIOMASS
   0.022954 1,2-diacylglycerol + 2.1e-05 Acyl carrier protein + 0.001776 DNA + 0.005039 RNA + 0.008658 L-Alanine + 0.002484 L-Arginine + 0.006266 L-Asparagine + 0.005442 L-Aspartate + 25.0033 ATP + 0.004658 Calcium + 0.039664 cholesterol + 0.055853 Chloride + 0.02097 cardiolipin + 0.000158 CoA + 0.001095 CTP + 0.000621 L-Cysteine + 1e-06 dUTPase + 5.7e-05 DATP + 3.8e-05 DCTP + 2.2e-05 DGTP + 6.8e-05 DTTP + 0.020433 fatty acid + 0.00021 FAD + 0.017299 Gal-DAG + 0.003283 L-Glutamine + 0.005754 L-Glutamate + 0.009022 Glycine + 0.00219 GTP + 25 H2O + 0.001213 L-Histidine + 0.008749 L-Isoleucine + 0.84016 Potassium + 0.008533 L-Leucine + 0.004288 lipogalactan + 0.009073 L-Lysine + 0.001765 L-Methionine + 0.00021 5,10-methenyltetrahydrofolate tri-L-glutamate + 0.007763 Magnesium + 0.057153 Sodium + 0.000105 NADP+ + 0.039359 phosphatidylglycerol + 0.002961 L-Phenylalanine + 0.003023 L-Proline + 0.012567 protein + 0.00021 pyridoxal phosphate + 0.006713 L-Serine + 0.006344 spermine + 0.006481 triacylglycerol + 0.00021 thiamin diphosphate + 0.006002 L-Threonine + 0.000415 L-Tryptophan + 0.002284 L-Tyrosine + 0.00219 UTP + 0.007066 L-Valine -> 25 ADP + Biomass: total + 25 H+ + 24.9609 Phosphate  (cytosol)

7. NADH oxidase, EC 1.6.3.1, 1.6.3.3
   2 H+ + 2 NADH + O2 -> 2 H2O + 2 NAD+  (cytosol)

8. DGSNK
   ATP + Deoxyguanosine -> ADP + DGMP + H+  (cytosol)
   Genes: MMSYN1_0330 or MMSYN1_0382

9. DCYTK
   ATP + Deoxycytidine -> ADP + DCMP + H+  (cytosol)
   Genes: MMSYN1_0330 or MMSYN1_0382

10. TMPK
   ATP + DTMP -> ADP + DTDP  (cytosol)
   Genes: MMSYN1_0045

11. PYK8
   DTDP + H+ + Phosphoenolpyruvate -> DTTP + Pyruvate  (cytosol)
   Genes: MMSYN1_0221

12. PDH_E1
   H+ + lipoyl-PdhC + Pyruvate -> S-acetyldihydrolipoyl-PdhC + CO2  (cytosol)

13. PDH_E2
   S-acetyldihydrolipoyl-PdhC + CoA -> Acetyl-CoA + dihydrolipoyl-PdhC  (cytosol)
   Genes: MMSYN1_0227

14. PDH_E3
   dihydrolipoyl-PdhC + NAD+ -> H+ + lipoyl-PdhC + NADH  (cytosol)
   Genes: MMSYN1_0228

15. PDH_acald
   Acetaldehyde + CoA + lipoyl-PdhC -> Acetyl-CoA + dihydrolipoyl-PdhC  (cytosol)
   Genes: MMSYN1_0227

16. PYK9
   DUDP + H+ + Phosphoenolpyruvate -> DUTP + Pyruvate  (cytosol)
   Genes: MMSYN1_0221

17. CTPDP
   CTP + H2O -> CMP + H+ + Diphosphate  (cytosol)

18. FAKr
   ATP + fatty acid -> ADP + acyl phosphate  (cytosol)
   Genes: MMSYN1_0420 and MMSYN1_0616 and MMSYN1_0617

19. ACPPAT
   Acyl carrier protein + acyl phosphate -> ACP-R + Phosphate  (cytosol)
   Genes: MMSYN1_0419

20. APG3PAT
   acyl phosphate + Glycerol 3-phosphate -> 1-acyl-glycerol 3-phosphate + Phosphate  (cytosol)
   Genes: MMSYN1_0117

21. DASYN
   CTP + H+ + phosphatidic acid -> CDP-diacylglycerol + Diphosphate  (cytosol)
   Genes: MMSYN1_0304

22. PGSA
   CDP-diacylglycerol + Glycerol 3-phosphate -> CMP + H+ + phosphatidylglycerol 3-phosphate  (cytosol)
   Genes: MMSYN1_0875

23. PGPP
   H2O + phosphatidylglycerol 3-phosphate -> phosphatidylglycerol + Phosphate  (cytosol)
   Genes: MMSYN1_0214

24. CLPNS
   2 phosphatidylglycerol -> cardiolipin + Glycerol  (cytosol)
   Genes: MMSYN1_0147

25. PAPA
   H2O + phosphatidic acid -> 1,2-diacylglycerol + Phosphate  (cytosol)

26. DAGGALT
   1,2-diacylglycerol + UDP-galactofuranose -> Gal-DAG + H+ + UDP  (cytosol)
   Genes: MMSYN1_0114 or MMSYN1_0697

27. DAGPST
   1,2-diacylglycerol + UDP-galactan -> H+ + lipogalactan + UDP  (cytosol)
   Genes: MMSYN1_0114

28. PSSYN
   88 UDP-galactofuranose -> 87 H+ + 87 UDP + UDP-galactan  (cytosol)
   Genes: MMSYN1_0113

29. NCTPPRT
   H+ + Nicotinate + 5-Phospho-alpha-D-ribose 1-diphosphate -> Nicotinate D-ribonucleotide + Diphosphate  (cytosol)
   Genes: MMSYN1_0614

30. NADS
   ATP + Deamino-NAD+ + NH3 -> AMP + NAD+ + Diphosphate  (cytosol)
   Genes: MMSYN1_0378

31. NADHK
   ATP + NADH -> ADP + H+ + NADPH  (cytosol)
   Genes: MMSYN1_0259

32. MTHFC
   H2O + 5,10-methenyltetrahydrofolate tri-L-glutamate -> 10-formyltetrahydrofolate tri-L-glutamate + H+  (cytosol)
   Genes: MMSYN1_0684

33. RNAP
   68 ATP + 20 CTP + 25 GTP + 41 H2O + 28 UTP -> RNA + 41 ADP + 41 H+ + 41 Phosphate + 100 Diphosphate  (cytosol)

34. RNA_degrad
   RNA + 100 H2O -> 27 AMP + 20 CMP + 25 GMP + 100 H+ + 28 UMP  (cytosol)

35. Kt6
   ATP [cytosol] + H2O [cytosol] + Potassium [extracellular space] + Sodium [cytosol] -> ADP [cytosol] + H+ [cytosol] + Potassium [cytosol] + Sodium [extracellular space] + Phosphate [cytosol]
   Genes: MMSYN1_0685 and MMSYN1_0686

36. PYK7
   DCDP + H+ + Phosphoenolpyruvate -> DCTP + Pyruvate  (cytosol)
   Genes: MMSYN1_0221

37. DCTPDP
   DCTP + H2O -> DCMP + H+ + Diphosphate  (cytosol)

38. DCTPMP
   DCTP + H2O -> DCDP + H+ + Phosphate  (cytosol)

39. DCDPMP
   DCDP + H2O -> DCMP + H+ + Phosphate  (cytosol)

40. CTPSDUMP
   ATP + DUMP + L-Glutamine + H2O -> ADP + DCMP + L-Glutamate + 2 H+ + Phosphate  (cytosol)
   Genes: MMSYN1_0129

41. 5FTHFPGS
   5-Formyltetrahydrofolate + 2 ATP + 2 L-Glutamate -> 5-formyltetrahydrofolate tri-L-glutamate + 2 ADP + 2 H+ + 2 Phosphate  (cytosol)
   Genes: MMSYN1_0823

42. GLNTRAT2
   L-Asparagine + ATP + L-glutamyl-tRNA(Gln) + H2O -> ADP + L-Aspartate + L-Glutaminyl-tRNA(Gln) + H+ + Phosphate  (cytosol)
   Genes: MMSYN1_0687 and MMSYN1_0688 and MMSYN1_0689

43. Protein_transl
   23 L-Alanyl-tRNA(Ala) + 12 L-Arginyl-tRNA(Arg) + 27 L-Asparaginyl-tRNA(Asn) + 23 L-Aspartyl-tRNA(Asp) + 896 ATP + 2 L-Cysteinyl-tRNA(Cys) + N-formylmethionyl-tRNA(Met) + 15 L-Glutaminyl-tRNA(Gln) + 27 L-Glutamyl-tRNA(Glu) + 21 Glycyl-tRNA(Gly) + 899 H2O + 5 L-Histidyl-tRNA(His) + 36 L-Isoleucyl-tRNA(Ile) + 36 L-Leucyl-tRNA(Leu) + 39 L-lysyl-tRNA(Lys) + 7 L-methionyl-tRNA(Met) + 16 L-Phenylalanyl-tRNA(Phe) + 11 L-Prolyl-tRNA(Pro) + 23 L-Seryl-tRNA(Ser) + 22 L-Threonyl-tRNA(Thr) + 3 L-Tryptophanyl-tRNA(Trp) + 13 L-Tyrosyl-tRNA(Tyr) + 24 L-Valyl-tRNA(Val) -> 896 ADP + Formate + 1282 H+ + L-Methionine + 896 Phosphate + protein + 23 TRNA(Ala) + 12 TRNA(Arg) + 27 TRNA(Asn) + 23 TRNA(Asp) + 2 TRNA(Cys) + 15 TRNA(Gln) + 27 tRNA(Glu) + 21 TRNA(Gly) + 5 TRNA(His) + 36 TRNA(Ile) + 36 TRNA(Leu) + 39 TRNA(Lys) + 8 TRNA(Met) + 16 TRNA(Phe) + 11 TRNA(Pro) + 23 TRNA(Ser) + 22 TRNA(Thr) + 3 TRNA(Trp) + 13 TRNA(Tyr) + 24 TRNA(Val)  (cytosol)
   Genes: MMSYN1_0201 and MMSYN1_0650

44. Protein_degrad
   225 ATP + 609 H2O + protein -> 225 ADP + 23 L-Alanine + 12 L-Arginine + 27 L-Asparagine + 23 L-Aspartate + 2 L-Cysteine + 15 L-Glutamine + 27 L-Glutamate + 21 Glycine + 225 H+ + 5 L-Histidine + 36 L-Isoleucine + 36 L-Leucine + 39 L-Lysine + 7 L-Methionine + 16 L-Phenylalanine + 225 Phosphate + 11 L-Proline + 23 L-Serine + 22 L-Threonine + 3 L-Tryptophan + 13 L-Tyrosine + 24 L-Valine  (cytosol)
   Genes: MMSYN1_0394

45. GHMT
   L-Serine + tetrahydrofolate tri-L-glutamate -> Glycine + H2O + 5,10-methylenetetrahydrofolate tri-L-glutamate  (cytosol)
   Genes: MMSYN1_0799

46. ACP_transl
   2 L-Alanyl-tRNA(Ala) + 3 L-Arginyl-tRNA(Arg) + 3 L-Asparaginyl-tRNA(Asn) + 8 L-Aspartyl-tRNA(Asp) + 169 ATP + N-formylmethionyl-tRNA(Met) + 3 L-Glutaminyl-tRNA(Gln) + 6 L-Glutamyl-tRNA(Glu) + 3 Glycyl-tRNA(Gly) + 172 H2O + 7 L-Isoleucyl-tRNA(Ile) + 13 L-Leucyl-tRNA(Leu) + 7 L-lysyl-tRNA(Lys) + 2 L-methionyl-tRNA(Met) + L-Phenylalanyl-tRNA(Phe) + 6 L-Seryl-tRNA(Ser) + 3 L-Threonyl-tRNA(Thr) + L-Tyrosyl-tRNA(Tyr) + 4 L-Valyl-tRNA(Val) -> 169 ADP + apoprotein (acyl carrier protein) + Formate + 242 H+ + L-Methionine + 169 Phosphate + 2 TRNA(Ala) + 3 TRNA(Arg) + 3 TRNA(Asn) + 8 TRNA(Asp) + 3 TRNA(Gln) + 6 tRNA(Glu) + 3 TRNA(Gly) + 7 TRNA(Ile) + 13 TRNA(Leu) + 7 TRNA(Lys) + 3 TRNA(Met) + TRNA(Phe) + 6 TRNA(Ser) + 3 TRNA(Thr) + TRNA(Tyr) + 4 TRNA(Val)  (cytosol)
   Genes: MMSYN1_0201 and MMSYN1_0621 and MMSYN1_0650

47. dUTPase_transl
   4 L-Alanyl-tRNA(Ala) + 2 L-Arginyl-tRNA(Arg) + 28 L-Asparaginyl-tRNA(Asn) + 9 L-Aspartyl-tRNA(Asp) + 387 ATP + 2 L-Cysteinyl-tRNA(Cys) + N-formylmethionyl-tRNA(Met) + 9 L-Glutaminyl-tRNA(Gln) + 13 L-Glutamyl-tRNA(Glu) + 3 Glycyl-tRNA(Gly) + 389 H2O + L-Histidyl-tRNA(His) + 22 L-Isoleucyl-tRNA(Ile) + 16 L-Leucyl-tRNA(Leu) + 15 L-lysyl-tRNA(Lys) + 12 L-Phenylalanyl-tRNA(Phe) + L-Prolyl-tRNA(Pro) + 9 L-Seryl-tRNA(Ser) + 5 L-Threonyl-tRNA(Thr) + 3 L-Tryptophanyl-tRNA(Trp) + 10 L-Tyrosyl-tRNA(Tyr) + 2 L-Valyl-tRNA(Val) -> 387 ADP + dUTPase + Formate + 554 H+ + 387 Phosphate + 4 TRNA(Ala) + 2 TRNA(Arg) + 28 TRNA(Asn) + 9 TRNA(Asp) + 2 TRNA(Cys) + 9 TRNA(Gln) + 13 tRNA(Glu) + 3 TRNA(Gly) + TRNA(His) + 22 TRNA(Ile) + 16 TRNA(Leu) + 15 TRNA(Lys) + TRNA(Met) + 12 TRNA(Phe) + TRNA(Pro) + 9 TRNA(Ser) + 5 TRNA(Thr) + 3 TRNA(Trp) + 10 TRNA(Tyr) + 2 TRNA(Val)  (cytosol)
   Genes: MMSYN1_0201 and MMSYN1_0447